Reactions with no subsystem in Schizosaccharomyces pombe (part 4 of 17)
Subsystem of ecModel_batch (Yeast-Species-GEMs, ec_Schizosaccharomyces_pombe_GEM), a genome-scale metabolic model of Schizosaccharomyces pombe. It holds 3522 reactions and 790 genes.

- H+ + L-2-amino-3-oxobutanoate -> aminoacetone + carbon dioxide in the cytoplasm. L-2-amino-3-oxobutanoate decarboxylation (spontaneous), no gene assigned.
- aminoacetone + H2O + oxygen -> ammonium + hydrogen peroxide + methylglyoxal in the cytoplasm. Aminoacetone:oxygen oxidoreductase(deaminating)(flavin-containing), no gene assigned.
- L-isoleucine [mitochondrion] -> L-isoleucine [cytoplasm]. L-isoleucine transport, no gene assigned.
- H+ [cytoplasm] + L-isoleucine [cytoplasm] -> H+ [extracellular] + L-isoleucine [extracellular]. L-isoleucine transport (reversible), encoded by BAP2 or TAT1 or AGP1 or BAP3 or GAP1.
- H+ [extracellular] + L-isoleucine [extracellular] -> H+ [cytoplasm] + L-isoleucine [cytoplasm]. L-isoleucine transport, encoded by BAP2 or TAT1 or AGP1 or BAP3 or GAP1.
- NADPH [cytoplasm] -> NADPH [endoplasmic reticulum]. NADPH transport, no gene assigned.
- ammonium [cytoplasm] -> ammonium [mitochondrion]. NH3 transport, no gene assigned.
- NMN [extracellular] -> NMN [cytoplasm]. NMN transport, no gene assigned.
- NMN [cytoplasm] -> NMN [nucleus]. NMN transport, no gene assigned.
- NMN [nucleus] -> NMN [cytoplasm]. NMN transport (reversible), no gene assigned.
- NMN [cytoplasm] -> NMN [peroxisome]. NMN transport, no gene assigned.
- NMN [peroxisome] -> NMN [cytoplasm]. NMN transport (reversible), no gene assigned.
- oxygen [cytoplasm] -> oxygen [endoplasmic reticulum]. O2 transport, no gene assigned.
- oxygen [cytoplasm] -> oxygen [mitochondrion]. O2 transport, no gene assigned.
- oxygen [extracellular] -> oxygen [cytoplasm]. O2 transport, no gene assigned.
- oxygen [cytoplasm] -> oxygen [peroxisome]. O2 transport, no gene assigned.
- glutathione disulfide [extracellular] -> glutathione disulfide [cytoplasm]. oxidized glutathione uniport, encoded by OPT1.
- phosphate [cytoplasm] -> phosphate [vacuole]. phosphate transport, encoded by PHO91.
- 5-amino-6-(5-phosphoribitylamino)uracil + H2O -> 5-amino-6-(D-ribitylamino)uracil + phosphate in the cytoplasm. pyrimidine phosphatase, no gene assigned.
- diphosphate [cytoplasm] -> diphosphate [mitochondrion]. pyrophosphate transport, no gene assigned.
- riboflavin [extracellular] -> riboflavin [cytoplasm]. riboflavin transport, encoded by MCH5.
- D-ribose [extracellular] -> D-ribose [cytoplasm]. ribose transporter, encoded by HXT7 or HXT4.
- ATP + TMP -> ADP + TDP in the cytoplasm. thiamine-phosphate kinase, no gene assigned.
- TDP [cytoplasm] -> TDP [mitochondrion]. thiamine diphosphate transport, encoded by TPC1.
- H2O [cytoplasm] -> H2O [Golgi]. water diffusion, no gene assigned.
- H2O [cytoplasm] -> H2O [mitochondrion]. water diffusion, no gene assigned.
- H2O [cytoplasm] -> H2O [nucleus]. water diffusion, no gene assigned.
- H2O [cytoplasm] -> H2O [peroxisome]. water diffusion, no gene assigned.
- H2O [cytoplasm] -> H2O [vacuole]. water diffusion, no gene assigned.
- xanthosine [extracellular] -> xanthosine [cytoplasm]. xanthosine transport, no gene assigned.
- coenzyme A [cytoplasm] -> coenzyme A [lipid particle]. coenzyme A: cytoplasm to LP, no gene assigned.
- H+ [cytoplasm] -> H+ [mitochondrion]. proton leak, no gene assigned.
- H+ [cytoplasm] -> H+ [endoplasmic reticulum membrane]. H+ transport, cytoplasm-ER membrane, no gene assigned.
- carbon dioxide [cytoplasm] -> carbon dioxide [endoplasmic reticulum membrane]. CO2 transport, cytoplasm-ER membrane, no gene assigned.
- coenzyme A [cytoplasm] -> coenzyme A [endoplasmic reticulum membrane]. coenzyme A transport, cytoplasm-ER membrane, no gene assigned.
- NADPH [cytoplasm] -> NADPH [endoplasmic reticulum membrane]. NADPH transport, cytoplasm-ER membrane, no gene assigned.
- oxygen [cytoplasm] -> oxygen [endoplasmic reticulum membrane]. O2 transport, cytoplasm-ER membrane, no gene assigned.
- NADH [cytoplasm] -> NADH [endoplasmic reticulum membrane]. NADH transport, cytoplasm-ER membrane, no gene assigned.
- NAD [cytoplasm] -> NAD [endoplasmic reticulum membrane]. NAD transport, cytoplasm-ER membrane, no gene assigned.
- diphosphate [cytoplasm] -> diphosphate [endoplasmic reticulum membrane]. diphosphate transport, cytoplasm-ER membrane, no gene assigned.
- phosphate [cytoplasm] -> phosphate [endoplasmic reticulum membrane]. phosphate transport, cytoplasm-ER membrane, no gene assigned.
- CMP [cytoplasm] -> CMP [endoplasmic reticulum membrane]. CMP transport, cytoplasm-ER membrane, no gene assigned.
- ATP [cytoplasm] -> ATP [endoplasmic reticulum membrane]. ATP transport, cytoplasm-ER membrane, no gene assigned.
- AMP [cytoplasm] -> AMP [endoplasmic reticulum membrane]. AMP transport, cytoplasm-ER membrane, no gene assigned.
- NADPH [cytoplasm] -> NADPH [lipid particle]. NADPH transport, cytoplasm-lipid particle, no gene assigned.
- ATP [cytoplasm] -> ATP [lipid particle]. ATP transport, cytoplasm-lipid particle, no gene assigned.
- AMP [cytoplasm] -> AMP [lipid particle]. AMP transport, cytoplasm-lipid particle, no gene assigned.
- diphosphate [cytoplasm] -> diphosphate [lipid particle]. diphosphate transport, cytoplasm-lipid particle, no gene assigned.
- H2O [cytoplasm] -> H2O [lipid particle]. H2O transport, cytoplasm-lipid particle, no gene assigned.
- ATP [cytoplasm] -> ATP [cell envelope]. ATP transport, cytoplasm-cell envelope, no gene assigned.
- ADP [cytoplasm] -> ADP [cell envelope]. ADP transport, cytoplasm-cell envelope, no gene assigned.
- H+ [cytoplasm] -> H+ [cell envelope]. H+ transport, cytoplasm-cell envelope, no gene assigned.
- phosphate [cytoplasm] -> phosphate [cell envelope]. phosphate transport, cytoplasm-cell envelope, encoded by PHO87 or PHO90 or PHO84.
- H2O [cytoplasm] -> H2O [vacuolar membrane]. H2O transport, cytoplasm-vacuolar membrane, no gene assigned.
- phosphate [cytoplasm] -> phosphate [vacuolar membrane]. phosphate transport, cytoplasm-vacuolar membrane, encoded by PHO91.
- H+ [cytoplasm] -> H+ [vacuolar membrane]. H+ transport, cytoplasm-vacuolar membrane, no gene assigned.
- ATP [cytoplasm] -> ATP [vacuolar membrane]. ATP transport, cytoplasm-vacuolar membrane, no gene assigned.
- ADP [cytoplasm] -> ADP [vacuolar membrane]. ADP transport, cytoplasm-vacuolar membrane, no gene assigned.
- carbon dioxide [cytoplasm] -> carbon dioxide [vacuolar membrane]. carbon dioxide transport, cytoplasm-vacuolar membrane, no gene assigned.
- H2O [cytoplasm] -> H2O [Golgi membrane]. H2O transport, cytoplasm-Golgi membrane, no gene assigned.
- phosphate [cytoplasm] -> phosphate [Golgi membrane]. phosphate transport, cytoplasm-Golgi membrane, no gene assigned.
- H+ [cytoplasm] -> H+ [Golgi membrane]. H+ transport, cytoplasm-Golgi membrane, no gene assigned.
- carbon dioxide [cytoplasm] -> carbon dioxide [Golgi membrane]. carbon dioxide transport, cytoplasm-Golgi membrane, no gene assigned.
- ATP [cytoplasm] -> ATP [Golgi membrane]. ATP transport, cytoplasm-Golgi membrane, no gene assigned.
- ADP [cytoplasm] -> ADP [Golgi membrane]. ADP transport, cytoplasm-Golgi membrane, no gene assigned.
- H2O [cytoplasm] -> H2O [mitochondrial membrane]. H2O transport, cytoplasm-mitochondrial membrane, no gene assigned.
- carbon dioxide [cytoplasm] -> carbon dioxide [mitochondrial membrane]. carbon dioxide transport, cytoplasm-mitochondrial membrane, no gene assigned.
- coenzyme A [mitochondrial membrane] -> coenzyme A [cytoplasm]. coenzyme A transport, mitochondrial membrane-cytoplasm, encoded by LEU5.
- phosphate [endoplasmic reticulum] -> phosphate [endoplasmic reticulum membrane]. phosphate transport, ER-ER membrane, no gene assigned.
- H+ [mitochondrion] -> H+ [mitochondrial membrane]. H+ transport, mitochondrion-mitochondrial membrane, no gene assigned.
- CMP [mitochondrion] -> CMP [mitochondrial membrane]. CMP transport, mitochondrion-mitochondrial membrane, encoded by RIM2.
- phosphate [mitochondrion] -> phosphate [mitochondrial membrane]. phosphate transport, mitochondrion-mitochondrial membrane, encoded by PIC2.
- diphosphate [mitochondrion] -> diphosphate [mitochondrial membrane]. diphosphate transport, mitochondrion-mitochondrial membrane, no gene assigned.
- ATP + H2O -> ADP + H+ + phosphate in the cytoplasm. non-growth associated maintenance reaction, no gene assigned.
- phytosphingosine [endoplasmic reticulum] -> 0.317513 long-chain base backbone [endoplasmic reticulum] + 0.284483 C18:0 chain [cytoplasm]. phytosphingosine [endoplasmic reticulum] SLIME rxn, no gene assigned.
- long-chain base backbone [endoplasmic reticulum] -> long-chain base backbone [cytoplasm]. long-chain base transport, no gene assigned.
- 0.00648354 C16:0 chain + 0.0190278 C16:1 chain + 0.00181722 C18:0 chain + 0.00698133 C18:1 chain -> lipid chain in the cytoplasm. lipid chain pseudoreaction, no gene assigned.
- lipid backbone + lipid chain -> lipid in the cytoplasm. lipid pseudoreaction - merge, no gene assigned.
- phytosphingosine 1-phosphate [endoplasmic reticulum] -> 0.397493 long-chain base phosphate backbone [endoplasmic reticulum] + 0.284483 C18:0 chain [cytoplasm]. phytosphingosine 1-phosphate [endoplasmic reticulum] SLIME rxn, no gene assigned.
- long-chain base phosphate backbone [endoplasmic reticulum] -> long-chain base phosphate backbone [cytoplasm]. long-chain base phosphate transport, no gene assigned.
- sphinganine [endoplasmic reticulum] -> 0.302521 long-chain base backbone [endoplasmic reticulum] + 0.284483 C18:0 chain [cytoplasm]. sphinganine [endoplasmic reticulum] SLIME rxn, no gene assigned.
- sphinganine 1-phosphate [endoplasmic reticulum] -> 0.380485 long-chain base phosphate backbone [endoplasmic reticulum] + 0.284483 C18:0 chain [cytoplasm]. sphinganine 1-phosphate [endoplasmic reticulum] SLIME rxn, no gene assigned.
- phosphatidylglycerol (1-16:0, 2-16:1) [mitochondrial membrane] -> 0.720965 phosphatidylglycerol backbone [mitochondrial membrane] + 0.256429 C16:0 chain [cytoplasm] + 0.254413 C16:1 chain [cytoplasm]. phosphatidylglycerol (1-16:0, 2-16:1) [mitochondrial membrane] SLIME rxn, no gene assigned.
- phosphatidylglycerol backbone [mitochondrial membrane] -> phosphatidylglycerol backbone [cytoplasm]. phosphatidylglycerol transport, no gene assigned.
- phosphatidylglycerol (1-16:1, 2-16:1) [mitochondrial membrane] -> 0.71895 phosphatidylglycerol backbone [mitochondrial membrane] + 0.508826 C16:1 chain [cytoplasm]. phosphatidylglycerol (1-16:1, 2-16:1) [mitochondrial membrane] SLIME rxn, no gene assigned.
- phosphatidylglycerol (1-18:0, 2-16:1) [mitochondrial membrane] -> 0.749019 phosphatidylglycerol backbone [mitochondrial membrane] + 0.254413 C16:1 chain [cytoplasm] + 0.284483 C18:0 chain [cytoplasm]. phosphatidylglycerol (1-18:0, 2-16:1) [mitochondrial membrane] SLIME rxn, no gene assigned.
- phosphatidylglycerol (1-18:1, 2-16:1) [mitochondrial membrane] -> 0.747003 phosphatidylglycerol backbone [mitochondrial membrane] + 0.254413 C16:1 chain [cytoplasm] + 0.282467 C18:1 chain [cytoplasm]. phosphatidylglycerol (1-18:1, 2-16:1) [mitochondrial membrane] SLIME rxn, no gene assigned.
- phosphatidylglycerol (1-16:0, 2-18:1) [mitochondrial membrane] -> 0.749019 phosphatidylglycerol backbone [mitochondrial membrane] + 0.256429 C16:0 chain [cytoplasm] + 0.282467 C18:1 chain [cytoplasm]. phosphatidylglycerol (1-16:0, 2-18:1) [mitochondrial membrane] SLIME rxn, no gene assigned.
- phosphatidylglycerol (1-16:1, 2-18:1) [mitochondrial membrane] -> 0.747003 phosphatidylglycerol backbone [mitochondrial membrane] + 0.254413 C16:1 chain [cytoplasm] + 0.282467 C18:1 chain [cytoplasm]. phosphatidylglycerol (1-16:1, 2-18:1) [mitochondrial membrane] SLIME rxn, no gene assigned.
- cardiolipin (1-16:0, 2-16:1, 3-16:0, 4-16:1) [mitochondrial membrane] -> 1.35185 cardiolipin backbone [mitochondrial membrane] + 0.512858 C16:0 chain [cytoplasm] + 0.508826 C16:1 chain [cytoplasm]. cardiolipin (1-16:0, 2-16:1, 3-16:0, 4-16:1) [mitochondrial membrane] SLIME rxn, no gene assigned.
- cardiolipin backbone [mitochondrial membrane] -> cardiolipin backbone [cytoplasm]. cardiolipin transport, no gene assigned.
- cardiolipin (1-16:0, 2-16:1, 3-16:1, 4-16:1) [mitochondrial membrane] -> 1.34782 cardiolipin backbone [mitochondrial membrane] + 0.256429 C16:0 chain [cytoplasm] + 0.763239 C16:1 chain [cytoplasm]. cardiolipin (1-16:0, 2-16:1, 3-16:1, 4-16:1) [mitochondrial membrane] SLIME rxn, no gene assigned.
- cardiolipin (1-16:0, 2-16:1, 3-18:0, 4-16:1) [mitochondrial membrane] -> 1.37991 cardiolipin backbone [mitochondrial membrane] + 0.256429 C16:0 chain [cytoplasm] + 0.508826 C16:1 chain [cytoplasm] + 0.284483 C18:0 chain [cytoplasm]. cardiolipin (1-16:0, 2-16:1, 3-18:0, 4-16:1) [mitochondrial membrane] SLIME rxn, no gene assigned.
- cardiolipin (1-16:0, 2-16:1, 3-18:1, 4-16:1) [mitochondrial membrane] -> 1.37587 cardiolipin backbone [mitochondrial membrane] + 0.256429 C16:0 chain [cytoplasm] + 0.508826 C16:1 chain [cytoplasm] + 0.282467 C18:1 chain [cytoplasm]. cardiolipin (1-16:0, 2-16:1, 3-18:1, 4-16:1) [mitochondrial membrane] SLIME rxn, no gene assigned.
- cardiolipin (1-16:0, 2-16:1, 3-16:0, 4-18:1) [mitochondrial membrane] -> 1.37991 cardiolipin backbone [mitochondrial membrane] + 0.512858 C16:0 chain [cytoplasm] + 0.254413 C16:1 chain [cytoplasm] + 0.282467 C18:1 chain [cytoplasm]. cardiolipin (1-16:0, 2-16:1, 3-16:0, 4-18:1) [mitochondrial membrane] SLIME rxn, no gene assigned.
- cardiolipin (1-16:0, 2-16:1, 3-16:1, 4-18:1) [mitochondrial membrane] -> 1.37587 cardiolipin backbone [mitochondrial membrane] + 0.256429 C16:0 chain [cytoplasm] + 0.508826 C16:1 chain [cytoplasm] + 0.282467 C18:1 chain [cytoplasm]. cardiolipin (1-16:0, 2-16:1, 3-16:1, 4-18:1) [mitochondrial membrane] SLIME rxn, no gene assigned.
- cardiolipin (1-16:1, 2-16:1, 3-16:0, 4-16:1) [mitochondrial membrane] -> 1.34984 cardiolipin backbone [mitochondrial membrane] + 0.256429 C16:0 chain [cytoplasm] + 0.763239 C16:1 chain [cytoplasm]. cardiolipin (1-16:1, 2-16:1, 3-16:0, 4-16:1) [mitochondrial membrane] SLIME rxn, no gene assigned.
- cardiolipin (1-16:1, 2-16:1, 3-16:1, 4-16:1) [mitochondrial membrane] -> 1.3458 cardiolipin backbone [mitochondrial membrane] + 1.01765 C16:1 chain [cytoplasm]. cardiolipin (1-16:1, 2-16:1, 3-16:1, 4-16:1) [mitochondrial membrane] SLIME rxn, no gene assigned.
- cardiolipin (1-16:1, 2-16:1, 3-18:0, 4-16:1) [mitochondrial membrane] -> 1.37789 cardiolipin backbone [mitochondrial membrane] + 0.763239 C16:1 chain [cytoplasm] + 0.284483 C18:0 chain [cytoplasm]. cardiolipin (1-16:1, 2-16:1, 3-18:0, 4-16:1) [mitochondrial membrane] SLIME rxn, no gene assigned.
- cardiolipin (1-16:1, 2-16:1, 3-18:1, 4-16:1) [mitochondrial membrane] -> 1.37386 cardiolipin backbone [mitochondrial membrane] + 0.763239 C16:1 chain [cytoplasm] + 0.282467 C18:1 chain [cytoplasm]. cardiolipin (1-16:1, 2-16:1, 3-18:1, 4-16:1) [mitochondrial membrane] SLIME rxn, no gene assigned.
- cardiolipin (1-16:1, 2-16:1, 3-16:0, 4-18:1) [mitochondrial membrane] -> 1.37789 cardiolipin backbone [mitochondrial membrane] + 0.256429 C16:0 chain [cytoplasm] + 0.508826 C16:1 chain [cytoplasm] + 0.282467 C18:1 chain [cytoplasm]. cardiolipin (1-16:1, 2-16:1, 3-16:0, 4-18:1) [mitochondrial membrane] SLIME rxn, no gene assigned.
- cardiolipin (1-16:1, 2-16:1, 3-16:1, 4-18:1) [mitochondrial membrane] -> 1.37386 cardiolipin backbone [mitochondrial membrane] + 0.763239 C16:1 chain [cytoplasm] + 0.282467 C18:1 chain [cytoplasm]. cardiolipin (1-16:1, 2-16:1, 3-16:1, 4-18:1) [mitochondrial membrane] SLIME rxn, no gene assigned.
- cardiolipin (1-18:0, 2-16:1, 3-16:0, 4-16:1) [mitochondrial membrane] -> 1.37991 cardiolipin backbone [mitochondrial membrane] + 0.256429 C16:0 chain [cytoplasm] + 0.508826 C16:1 chain [cytoplasm] + 0.284483 C18:0 chain [cytoplasm]. cardiolipin (1-18:0, 2-16:1, 3-16:0, 4-16:1) [mitochondrial membrane] SLIME rxn, no gene assigned.
- cardiolipin (1-18:0, 2-16:1, 3-16:1, 4-16:1) [mitochondrial membrane] -> 1.37587 cardiolipin backbone [mitochondrial membrane] + 0.763239 C16:1 chain [cytoplasm] + 0.284483 C18:0 chain [cytoplasm]. cardiolipin (1-18:0, 2-16:1, 3-16:1, 4-16:1) [mitochondrial membrane] SLIME rxn, no gene assigned.
- cardiolipin (1-18:0, 2-16:1, 3-18:0, 4-16:1) [mitochondrial membrane] -> 1.40796 cardiolipin backbone [mitochondrial membrane] + 0.508826 C16:1 chain [cytoplasm] + 0.568965 C18:0 chain [cytoplasm]. cardiolipin (1-18:0, 2-16:1, 3-18:0, 4-16:1) [mitochondrial membrane] SLIME rxn, no gene assigned.
- cardiolipin (1-18:0, 2-16:1, 3-18:1, 4-16:1) [mitochondrial membrane] -> 1.40393 cardiolipin backbone [mitochondrial membrane] + 0.508826 C16:1 chain [cytoplasm] + 0.284483 C18:0 chain [cytoplasm] + 0.282467 C18:1 chain [cytoplasm]. cardiolipin (1-18:0, 2-16:1, 3-18:1, 4-16:1) [mitochondrial membrane] SLIME rxn, no gene assigned.
- cardiolipin (1-18:0, 2-16:1, 3-16:0, 4-18:1) [mitochondrial membrane] -> 1.40796 cardiolipin backbone [mitochondrial membrane] + 0.256429 C16:0 chain [cytoplasm] + 0.254413 C16:1 chain [cytoplasm] + 0.284483 C18:0 chain [cytoplasm] + 0.282467 C18:1 chain [cytoplasm]. cardiolipin (1-18:0, 2-16:1, 3-16:0, 4-18:1) [mitochondrial membrane] SLIME rxn, no gene assigned.
- cardiolipin (1-18:0, 2-16:1, 3-16:1, 4-18:1) [mitochondrial membrane] -> 1.40393 cardiolipin backbone [mitochondrial membrane] + 0.508826 C16:1 chain [cytoplasm] + 0.284483 C18:0 chain [cytoplasm] + 0.282467 C18:1 chain [cytoplasm]. cardiolipin (1-18:0, 2-16:1, 3-16:1, 4-18:1) [mitochondrial membrane] SLIME rxn, no gene assigned.
- cardiolipin (1-18:1, 2-16:1, 3-16:0, 4-16:1) [mitochondrial membrane] -> 1.37789 cardiolipin backbone [mitochondrial membrane] + 0.256429 C16:0 chain [cytoplasm] + 0.508826 C16:1 chain [cytoplasm] + 0.282467 C18:1 chain [cytoplasm]. cardiolipin (1-18:1, 2-16:1, 3-16:0, 4-16:1) [mitochondrial membrane] SLIME rxn, no gene assigned.
- cardiolipin (1-18:1, 2-16:1, 3-16:1, 4-16:1) [mitochondrial membrane] -> 1.37386 cardiolipin backbone [mitochondrial membrane] + 0.763239 C16:1 chain [cytoplasm] + 0.282467 C18:1 chain [cytoplasm]. cardiolipin (1-18:1, 2-16:1, 3-16:1, 4-16:1) [mitochondrial membrane] SLIME rxn, no gene assigned.
- cardiolipin (1-18:1, 2-16:1, 3-18:0, 4-16:1) [mitochondrial membrane] -> 1.40594 cardiolipin backbone [mitochondrial membrane] + 0.508826 C16:1 chain [cytoplasm] + 0.284483 C18:0 chain [cytoplasm] + 0.282467 C18:1 chain [cytoplasm]. cardiolipin (1-18:1, 2-16:1, 3-18:0, 4-16:1) [mitochondrial membrane] SLIME rxn, no gene assigned.
- cardiolipin (1-18:1, 2-16:1, 3-18:1, 4-16:1) [mitochondrial membrane] -> 1.40191 cardiolipin backbone [mitochondrial membrane] + 0.508826 C16:1 chain [cytoplasm] + 0.564934 C18:1 chain [cytoplasm]. cardiolipin (1-18:1, 2-16:1, 3-18:1, 4-16:1) [mitochondrial membrane] SLIME rxn, no gene assigned.
- cardiolipin (1-18:1, 2-16:1, 3-16:0, 4-18:1) [mitochondrial membrane] -> 1.40594 cardiolipin backbone [mitochondrial membrane] + 0.256429 C16:0 chain [cytoplasm] + 0.254413 C16:1 chain [cytoplasm] + 0.564934 C18:1 chain [cytoplasm]. cardiolipin (1-18:1, 2-16:1, 3-16:0, 4-18:1) [mitochondrial membrane] SLIME rxn, no gene assigned.
- cardiolipin (1-18:1, 2-16:1, 3-16:1, 4-18:1) [mitochondrial membrane] -> 1.40191 cardiolipin backbone [mitochondrial membrane] + 0.508826 C16:1 chain [cytoplasm] + 0.564934 C18:1 chain [cytoplasm]. cardiolipin (1-18:1, 2-16:1, 3-16:1, 4-18:1) [mitochondrial membrane] SLIME rxn, no gene assigned.
- cardiolipin (1-16:0, 2-18:1, 3-16:0, 4-16:1) [mitochondrial membrane] -> 1.37991 cardiolipin backbone [mitochondrial membrane] + 0.512858 C16:0 chain [cytoplasm] + 0.254413 C16:1 chain [cytoplasm] + 0.282467 C18:1 chain [cytoplasm]. cardiolipin (1-16:0, 2-18:1, 3-16:0, 4-16:1) [mitochondrial membrane] SLIME rxn, no gene assigned.
- cardiolipin (1-16:0, 2-18:1, 3-16:1, 4-16:1) [mitochondrial membrane] -> 1.37587 cardiolipin backbone [mitochondrial membrane] + 0.256429 C16:0 chain [cytoplasm] + 0.508826 C16:1 chain [cytoplasm] + 0.282467 C18:1 chain [cytoplasm]. cardiolipin (1-16:0, 2-18:1, 3-16:1, 4-16:1) [mitochondrial membrane] SLIME rxn, no gene assigned.
- cardiolipin (1-16:0, 2-18:1, 3-18:0, 4-16:1) [mitochondrial membrane] -> 1.40796 cardiolipin backbone [mitochondrial membrane] + 0.256429 C16:0 chain [cytoplasm] + 0.254413 C16:1 chain [cytoplasm] + 0.284483 C18:0 chain [cytoplasm] + 0.282467 C18:1 chain [cytoplasm]. cardiolipin (1-16:0, 2-18:1, 3-18:0, 4-16:1) [mitochondrial membrane] SLIME rxn, no gene assigned.
- cardiolipin (1-16:0, 2-18:1, 3-18:1, 4-16:1) [mitochondrial membrane] -> 1.40393 cardiolipin backbone [mitochondrial membrane] + 0.256429 C16:0 chain [cytoplasm] + 0.254413 C16:1 chain [cytoplasm] + 0.564934 C18:1 chain [cytoplasm]. cardiolipin (1-16:0, 2-18:1, 3-18:1, 4-16:1) [mitochondrial membrane] SLIME rxn, no gene assigned.
- cardiolipin (1-16:0, 2-18:1, 3-16:0, 4-18:1) [mitochondrial membrane] -> 1.40796 cardiolipin backbone [mitochondrial membrane] + 0.512858 C16:0 chain [cytoplasm] + 0.564934 C18:1 chain [cytoplasm]. cardiolipin (1-16:0, 2-18:1, 3-16:0, 4-18:1) [mitochondrial membrane] SLIME rxn, no gene assigned.
- cardiolipin (1-16:0, 2-18:1, 3-16:1, 4-18:1) [mitochondrial membrane] -> 1.40393 cardiolipin backbone [mitochondrial membrane] + 0.256429 C16:0 chain [cytoplasm] + 0.254413 C16:1 chain [cytoplasm] + 0.564934 C18:1 chain [cytoplasm]. cardiolipin (1-16:0, 2-18:1, 3-16:1, 4-18:1) [mitochondrial membrane] SLIME rxn, no gene assigned.
- cardiolipin (1-16:1, 2-18:1, 3-16:0, 4-16:1) [mitochondrial membrane] -> 1.37789 cardiolipin backbone [mitochondrial membrane] + 0.256429 C16:0 chain [cytoplasm] + 0.508826 C16:1 chain [cytoplasm] + 0.282467 C18:1 chain [cytoplasm]. cardiolipin (1-16:1, 2-18:1, 3-16:0, 4-16:1) [mitochondrial membrane] SLIME rxn, no gene assigned.
- cardiolipin (1-16:1, 2-18:1, 3-16:1, 4-16:1) [mitochondrial membrane] -> 1.37386 cardiolipin backbone [mitochondrial membrane] + 0.763239 C16:1 chain [cytoplasm] + 0.282467 C18:1 chain [cytoplasm]. cardiolipin (1-16:1, 2-18:1, 3-16:1, 4-16:1) [mitochondrial membrane] SLIME rxn, no gene assigned.
- cardiolipin (1-16:1, 2-18:1, 3-18:0, 4-16:1) [mitochondrial membrane] -> 1.40594 cardiolipin backbone [mitochondrial membrane] + 0.508826 C16:1 chain [cytoplasm] + 0.284483 C18:0 chain [cytoplasm] + 0.282467 C18:1 chain [cytoplasm]. cardiolipin (1-16:1, 2-18:1, 3-18:0, 4-16:1) [mitochondrial membrane] SLIME rxn, no gene assigned.
- cardiolipin (1-16:1, 2-18:1, 3-18:1, 4-16:1) [mitochondrial membrane] -> 1.40191 cardiolipin backbone [mitochondrial membrane] + 0.508826 C16:1 chain [cytoplasm] + 0.564934 C18:1 chain [cytoplasm]. cardiolipin (1-16:1, 2-18:1, 3-18:1, 4-16:1) [mitochondrial membrane] SLIME rxn, no gene assigned.
- cardiolipin (1-16:1, 2-18:1, 3-16:0, 4-18:1) [mitochondrial membrane] -> 1.40594 cardiolipin backbone [mitochondrial membrane] + 0.256429 C16:0 chain [cytoplasm] + 0.254413 C16:1 chain [cytoplasm] + 0.564934 C18:1 chain [cytoplasm]. cardiolipin (1-16:1, 2-18:1, 3-16:0, 4-18:1) [mitochondrial membrane] SLIME rxn, no gene assigned.
- cardiolipin (1-16:1, 2-18:1, 3-16:1, 4-18:1) [mitochondrial membrane] -> 1.40191 cardiolipin backbone [mitochondrial membrane] + 0.508826 C16:1 chain [cytoplasm] + 0.564934 C18:1 chain [cytoplasm]. cardiolipin (1-16:1, 2-18:1, 3-16:1, 4-18:1) [mitochondrial membrane] SLIME rxn, no gene assigned.
- cardiolipin (1-18:1, 2-18:1, 3-16:0, 4-16:1) [mitochondrial membrane] -> 1.40594 cardiolipin backbone [mitochondrial membrane] + 0.256429 C16:0 chain [cytoplasm] + 0.254413 C16:1 chain [cytoplasm] + 0.564934 C18:1 chain [cytoplasm]. cardiolipin (1-18:1, 2-18:1, 3-16:0, 4-16:1) [mitochondrial membrane] SLIME rxn, no gene assigned.
- cardiolipin (1-18:1, 2-18:1, 3-16:1, 4-16:1) [mitochondrial membrane] -> 1.40191 cardiolipin backbone [mitochondrial membrane] + 0.508826 C16:1 chain [cytoplasm] + 0.564934 C18:1 chain [cytoplasm]. cardiolipin (1-18:1, 2-18:1, 3-16:1, 4-16:1) [mitochondrial membrane] SLIME rxn, no gene assigned.
- cardiolipin (1-18:1, 2-18:1, 3-18:0, 4-16:1) [mitochondrial membrane] -> 1.434 cardiolipin backbone [mitochondrial membrane] + 0.254413 C16:1 chain [cytoplasm] + 0.284483 C18:0 chain [cytoplasm] + 0.564934 C18:1 chain [cytoplasm]. cardiolipin (1-18:1, 2-18:1, 3-18:0, 4-16:1) [mitochondrial membrane] SLIME rxn, no gene assigned.
- cardiolipin (1-18:1, 2-18:1, 3-18:1, 4-16:1) [mitochondrial membrane] -> 1.42997 cardiolipin backbone [mitochondrial membrane] + 0.254413 C16:1 chain [cytoplasm] + 0.8474 C18:1 chain [cytoplasm]. cardiolipin (1-18:1, 2-18:1, 3-18:1, 4-16:1) [mitochondrial membrane] SLIME rxn, no gene assigned.
- cardiolipin (1-18:1, 2-18:1, 3-16:0, 4-18:1) [mitochondrial membrane] -> 1.434 cardiolipin backbone [mitochondrial membrane] + 0.256429 C16:0 chain [cytoplasm] + 0.8474 C18:1 chain [cytoplasm]. cardiolipin (1-18:1, 2-18:1, 3-16:0, 4-18:1) [mitochondrial membrane] SLIME rxn, no gene assigned.
- cardiolipin (1-18:1, 2-18:1, 3-16:1, 4-18:1) [mitochondrial membrane] -> 1.42997 cardiolipin backbone [mitochondrial membrane] + 0.254413 C16:1 chain [cytoplasm] + 0.8474 C18:1 chain [cytoplasm]. cardiolipin (1-18:1, 2-18:1, 3-16:1, 4-18:1) [mitochondrial membrane] SLIME rxn, no gene assigned.
- cardiolipin (1-16:0, 2-16:1, 3-18:1, 4-18:1) [mitochondrial membrane] -> 1.40393 cardiolipin backbone [mitochondrial membrane] + 0.256429 C16:0 chain [cytoplasm] + 0.254413 C16:1 chain [cytoplasm] + 0.564934 C18:1 chain [cytoplasm]. cardiolipin (1-16:0, 2-16:1, 3-18:1, 4-18:1) [mitochondrial membrane] SLIME rxn, no gene assigned.
- cardiolipin (1-16:1, 2-16:1, 3-18:1, 4-18:1) [mitochondrial membrane] -> 1.40191 cardiolipin backbone [mitochondrial membrane] + 0.508826 C16:1 chain [cytoplasm] + 0.564934 C18:1 chain [cytoplasm]. cardiolipin (1-16:1, 2-16:1, 3-18:1, 4-18:1) [mitochondrial membrane] SLIME rxn, no gene assigned.
- cardiolipin (1-18:0, 2-16:1, 3-18:1, 4-18:1) [mitochondrial membrane] -> 1.43198 cardiolipin backbone [mitochondrial membrane] + 0.254413 C16:1 chain [cytoplasm] + 0.284483 C18:0 chain [cytoplasm] + 0.564934 C18:1 chain [cytoplasm]. cardiolipin (1-18:0, 2-16:1, 3-18:1, 4-18:1) [mitochondrial membrane] SLIME rxn, no gene assigned.
- cardiolipin (1-18:1, 2-16:1, 3-18:1, 4-18:1) [mitochondrial membrane] -> 1.42997 cardiolipin backbone [mitochondrial membrane] + 0.254413 C16:1 chain [cytoplasm] + 0.8474 C18:1 chain [cytoplasm]. cardiolipin (1-18:1, 2-16:1, 3-18:1, 4-18:1) [mitochondrial membrane] SLIME rxn, no gene assigned.
- cardiolipin (1-16:0, 2-18:1, 3-18:1, 4-18:1) [mitochondrial membrane] -> 1.43198 cardiolipin backbone [mitochondrial membrane] + 0.256429 C16:0 chain [cytoplasm] + 0.8474 C18:1 chain [cytoplasm]. cardiolipin (1-16:0, 2-18:1, 3-18:1, 4-18:1) [mitochondrial membrane] SLIME rxn, no gene assigned.
- cardiolipin (1-16:1, 2-18:1, 3-18:1, 4-18:1) [mitochondrial membrane] -> 1.42997 cardiolipin backbone [mitochondrial membrane] + 0.254413 C16:1 chain [cytoplasm] + 0.8474 C18:1 chain [cytoplasm]. cardiolipin (1-16:1, 2-18:1, 3-18:1, 4-18:1) [mitochondrial membrane] SLIME rxn, no gene assigned.
- ATP + alpha-D-Galactose -> ADP + alpha-D-galactose 1-phosphate + H+ in the cytoplasm. ATP:alpha-D-galactose 1-phosphotransferase, encoded by GAL3.
- S-sulfanyl-[L-cysteine desulfurase] + [disordered-form [Fe-S] cluster scaffold protein] -> S-sulfanyl-[cysteine desulfurase]-[disordered-form scaffold protein] complex in the mitochondrion. Iron sulfur cluster assembly protein 2, mitochondrial (Iron sulfur cluster scaffold protein 2), encoded by ISU2 or ISU1.
- H2O + alpha-maltotriose -> D-glucose + maltose in the extracellular. Maltodextrin glucosidase (maltotriose) (EC 3.2.1.20), no gene assigned.
- D-fructose + D-glucose -> H2O + turanose in the extracellular. alpha-glucosidase (reversible) (EC 3.2.1.20), no gene assigned.
- H2O + turanose -> D-fructose + D-glucose in the extracellular. alpha-glucosidase (EC 3.2.1.20), no gene assigned.
- H+ [extracellular] + maltose [extracellular] -> H+ [cytoplasm] + maltose [cytoplasm]. maltose transport, encoded by MAL31 or MAL11 or MPH3.
- 2 H+ [extracellular] + diphosphate [extracellular] -> diphosphate [cytoplasm] + 2 H+ [cytoplasm]. Pyrophosphate transport in via proton symport, no gene assigned.
- H+ [extracellular] + AMP [extracellular] -> AMP [cytoplasm] + H+ [cytoplasm]. AMP transport in/out via proton symport, no gene assigned.
- H+ [extracellular] + CMP [extracellular] -> CMP [cytoplasm] + H+ [cytoplasm]. CMP transport in/out via proton symport, no gene assigned.
- 3-methyl-2-oxobutanoate -> 3-hydroxy-3-methyl-2-oxobutanoate in the cytoplasm. Dihydroxy-acid dehydratase, mitochondrial, no gene assigned.
- NADPH + 2-acetyllactic acid -> H+ + NADP(+) + 3-hydroxy-3-methyl-2-oxobutanoate in the cytoplasm. Ketol-acid reductoisomerase, mitochondrial, no gene assigned.
- phosphate [cytoplasm] -> phosphate [Golgi]. phosphate transport, no gene assigned.
- UDP [cytoplasm] -> UDP [Golgi]. UDP transport, no gene assigned.
- UDP [cytoplasm] -> UDP [nucleus]. UDP transport, no gene assigned.
- ATP [cytoplasm] + ADP [vacuole] -> ADP [cytoplasm] + ATP [vacuole]. ATP transport (EC 2.7.4.6), no gene assigned.
- ATP [cytoplasm] + ADP [endoplasmic reticulum membrane] -> ADP [cytoplasm] + ATP [endoplasmic reticulum membrane]. ATP transport (EC 2.7.4.6), no gene assigned.
- H2O + 4-carboxylatomethylenebut-2-en-4-olide -> H+ + maleylacetate in the cytoplasm. 4-Carboxymethylenebut-2-en-4-olide lactonohydrolase (EC 3.1.1.45), no gene assigned.
- H2O + trans-4-carboxymethylenebut-2-en-4-olide -> H+ + maleylacetate in the cytoplasm. 4-carboxymethylenebut-2-en-4-olide lactonohydrolase (EC 3.1.1.45), no gene assigned.
- ATP [cytoplasm] + glutathione [extracellular] + H2O [cytoplasm] -> ADP [cytoplasm] + glutathione [cytoplasm] + H+ [cytoplasm] + phosphate [cytoplasm]. MNXR100447, encoded by STE6 or HMT1_SCHPO.
- oxygen + 3-dimethylallyl-4-hydroxyphenylpyruvate -> carbon dioxide + 3-Dimethylallyl-4-hydroxymandelic acid in the cytoplasm. R06758, encoded by MUG14_SCHPO.
- 2-(carboxymethyl)-5-oxo-2,5-dihydro-2-furoate -> H+ + 3-carboxy-cis,cis-muconate in the cytoplasm. 2-Carboxy-2,5-dihydro-5-oxofuran-2-acetate lyase (decyclizing) (EC 5.5.1.2), no gene assigned.
- N-(5-phospho-beta-D-ribosyl)anthranilate -> 1-(2-carboxyphenylamino)-1-deoxy-D-ribulose 5-phosphate in the cytoplasm. phosphoribosylanthranilate isomerase (EC 5.3.1.24), no gene assigned.
- ADP [mitochondrion] + 3 H+ [cytoplasm] + phosphate [mitochondrion] -> ATP [mitochondrion] + 2 H+ [mitochondrion] + H2O [mitochondrion]. ATP synthase (EC 3.6.3.14), no gene assigned.
- H+ [cytoplasm] + ornithine [mitochondrion] -> H+ [mitochondrion] + ornithine [cytoplasm]. ornithine transport, no gene assigned.
- ADP [mitochondrion] + ATP [cytoplasm] -> ADP [cytoplasm] + ATP [mitochondrion]. ADP/ATP transporter (reversible), encoded by PET9 or AAC3.
- ammonium [cytoplasm] -> ammonium [extracellular]. ammonia transport (reversible), encoded by MEP1 or MEP2 or MEP3.
- H+ [cytoplasm] + phosphate [cytoplasm] -> H+ [extracellular] + phosphate [extracellular]. phosphate transport (reversible), encoded by PHO87 or PHO90 or PHO84 or PHO91.
- H+ [cytoplasm] + sodium [extracellular] -> H+ [extracellular] + sodium [cytoplasm]. sodium proton antiporter (reversible), encoded by NHX1 or NHA1.
- ADP [nucleus] -> ADP [cytoplasm]. ADP transport (reversible), no gene assigned.
- ADP [endoplasmic reticulum] -> ADP [cytoplasm]. ADP transport (reversible), no gene assigned.
- AMP [cytoplasm] -> AMP [nucleus]. AMP transport (reversible), no gene assigned.
- ATP [nucleus] -> ATP [cytoplasm]. ATP diffusion (reversible), no gene assigned.
- ATP [endoplasmic reticulum] -> ATP [cytoplasm]. ATP transport (reversible), no gene assigned.
- carbon dioxide [endoplasmic reticulum] -> carbon dioxide [cytoplasm]. CO2 transport (reversible), no gene assigned.
- carbon dioxide [cytoplasm] -> carbon dioxide [nucleus]. CO2 transport (reversible), no gene assigned.
- carbon dioxide [peroxisome] -> carbon dioxide [cytoplasm]. CO2 transport (reversible), no gene assigned.
- carbon dioxide [mitochondrion] -> carbon dioxide [cytoplasm]. CO2 transport (reversible), no gene assigned.
- carbon dioxide [extracellular] -> carbon dioxide [cytoplasm]. CO2 transport (reversible), no gene assigned.
- coenzyme A [endoplasmic reticulum] -> coenzyme A [cytoplasm]. coenzyme A transport (reversible), no gene assigned.
- coenzyme A [nucleus] -> coenzyme A [cytoplasm]. coenzyme A transport (reversible), no gene assigned.
- coenzyme A [cytoplasm] -> coenzyme A [peroxisome]. coenzyme A transport (reversible), no gene assigned.
- diphosphate [peroxisome] -> diphosphate [cytoplasm]. diphosphate transport (reversible), no gene assigned.
- GDP [cytoplasm] -> GDP [Golgi]. GDP transport (reversible), no gene assigned.
- GDP [nucleus] -> GDP [cytoplasm]. GDP transport (reversible), no gene assigned.
- H+ [endoplasmic reticulum] -> H+ [cytoplasm]. H+ diffusion (reversible), no gene assigned.
- H+ [Golgi] -> H+ [cytoplasm]. H+ diffusion (reversible), no gene assigned.
- H+ [lipid particle] -> H+ [cytoplasm]. H+ diffusion (reversible), no gene assigned.
- H+ [nucleus] -> H+ [cytoplasm]. H+ diffusion (reversible), no gene assigned.
- H+ [peroxisome] -> H+ [cytoplasm]. H+ diffusion (reversible), no gene assigned.
- H+ [vacuole] -> H+ [cytoplasm]. H+ diffusion (reversible), no gene assigned.
- hydrogen peroxide [nucleus] -> hydrogen peroxide [cytoplasm]. hydrogen peroxide transport (reversible), no gene assigned.
- NADPH [endoplasmic reticulum] -> NADPH [cytoplasm]. NADPH transport (reversible), no gene assigned.
- ammonium [mitochondrion] -> ammonium [cytoplasm]. NH3 transport (reversible), no gene assigned.
- oxygen [endoplasmic reticulum] -> oxygen [cytoplasm]. O2 transport (reversible), no gene assigned.
- oxygen [mitochondrion] -> oxygen [cytoplasm]. O2 transport (reversible), no gene assigned.
- oxygen [cytoplasm] -> oxygen [extracellular]. O2 transport (reversible), no gene assigned.
- oxygen [peroxisome] -> oxygen [cytoplasm]. O2 transport (reversible), no gene assigned.
- phosphate [vacuole] -> phosphate [cytoplasm]. phosphate transport (reversible), encoded by PHO91.
- diphosphate [mitochondrion] -> diphosphate [cytoplasm]. pyrophosphate transport (reversible), no gene assigned.
- H2O [Golgi] -> H2O [cytoplasm]. water diffusion (reversible), no gene assigned.
- H2O [mitochondrion] -> H2O [cytoplasm]. water diffusion (reversible), no gene assigned.
- H2O [nucleus] -> H2O [cytoplasm]. water diffusion (reversible), no gene assigned.
- H2O [peroxisome] -> H2O [cytoplasm]. water diffusion (reversible), no gene assigned.
- H2O [vacuole] -> H2O [cytoplasm]. water diffusion (reversible), no gene assigned.
- coenzyme A [lipid particle] -> coenzyme A [cytoplasm]. coenzyme A: cytoplasm to LP (reversible), no gene assigned.
- H+ [endoplasmic reticulum membrane] -> H+ [cytoplasm]. H+ transport, cytoplasm-ER membrane (reversible), no gene assigned.
- carbon dioxide [endoplasmic reticulum membrane] -> carbon dioxide [cytoplasm]. CO2 transport, cytoplasm-ER membrane (reversible), no gene assigned.
- coenzyme A [endoplasmic reticulum membrane] -> coenzyme A [cytoplasm]. coenzyme A transport, cytoplasm-ER membrane (reversible), no gene assigned.
- NADPH [endoplasmic reticulum membrane] -> NADPH [cytoplasm]. NADPH transport, cytoplasm-ER membrane (reversible), no gene assigned.
- oxygen [endoplasmic reticulum membrane] -> oxygen [cytoplasm]. O2 transport, cytoplasm-ER membrane (reversible), no gene assigned.
- NADH [endoplasmic reticulum membrane] -> NADH [cytoplasm]. NADH transport, cytoplasm-ER membrane (reversible), no gene assigned.
- NAD [endoplasmic reticulum membrane] -> NAD [cytoplasm]. NAD transport, cytoplasm-ER membrane (reversible), no gene assigned.
- diphosphate [endoplasmic reticulum membrane] -> diphosphate [cytoplasm]. diphosphate transport, cytoplasm-ER membrane (reversible), no gene assigned.
- phosphate [endoplasmic reticulum membrane] -> phosphate [cytoplasm]. phosphate transport, cytoplasm-ER membrane (reversible), no gene assigned.
- CMP [endoplasmic reticulum membrane] -> CMP [cytoplasm]. CMP transport, cytoplasm-ER membrane (reversible), no gene assigned.
- ATP [endoplasmic reticulum membrane] -> ATP [cytoplasm]. ATP transport, cytoplasm-ER membrane (reversible), no gene assigned.
- AMP [endoplasmic reticulum membrane] -> AMP [cytoplasm]. AMP transport, cytoplasm-ER membrane (reversible), no gene assigned.
- NADPH [lipid particle] -> NADPH [cytoplasm]. NADPH transport, cytoplasm-lipid particle (reversible), no gene assigned.